Glucagon signaling pathway - Vulpes lagopus (Arctic fox)
KEGG pathway vlg04922
Organism: Vulpes lagopus (Arctic fox) (Eukaryotes > Animals > Mammals > Carnivora)
Projected from a reference pathway through KEGG orthologs, so not all of it need apply to this organism.
Class: Organismal Systems > Endocrine system

Glucagon is conventionally regarded as a counterregulatory hormone for insulin and plays a critical anti-hypoglycemic role by maintaining glucose homeostasis in both animals and humans. To increase blood glucose, glucagon promotes hepatic glucose output by increasing glycogenolysis and gluconeogenesis and by decreasing glycogenesis and glycolysis in a concerted fashion via multiple mechanisms. Glucagon also stimulates hepatic mitochondrial beta-oxidation to supply energy for glucose production. Glucagon performs its main effect via activation of adenylate cyclase. The adenylate-cyclase-derived cAMP activates protein kinase A (PKA), which then phosphorylates downstream targets, such as cAMP response element binding protein (CREB) and the bifunctional enzyme 6-phosphofructo-2-kinase/ fructose-2,6-bisphosphatase (one of the isoforms being PFK/FBPase 1, encoded by PFKFB1).

## Interactions and regulation (reference wiring, genes placed by orthology)
- Key: -> activation, -| inhibition, => induced expression, =| repressed expression, --- binding, -+- dissociation, ..> indirect effect, -/- lost interaction, ... state change.
- AKT2 group (AKT2, AKT3, AKT1, 121482375 [AKT]) -> PDE3B
- PDE3B -| 3',5'-Cyclic AMP
- 3',5'-Cyclic AMP -> PRKACB/PRKACA
- PRKACB/PRKACA -> CREB1 group (CREB1, ATF2, ATF4, CREB3L4, CREB3L2, CREB3, CREB3L3, CREB3L1, CREB5); ITPR1/ITPR2/ITPR3; PFKFB1; the complex of PHKA1 group (PHKA1, PHKA2, PHKB, PHKG2, PHKG1) + CALML4 group (CALML4, CALM3, CALM2, CALM1, CALML5, CALML6, 121478795 [CALM], 121485677 [CALM], 121493375 [CALM], 121496486 [CALM]) (phosphorylation)
- PRKACB/PRKACA -| SIK2; GYS2/GYS1; PKM/121477875 [PK] (phosphorylation)
- PRKACB/PRKACA -> PPP4R3B group (PPP4R3B, PPP4R3A, PPP4C, 121482451 [SMEK]); PRKAA1 group (PRKAA1, PRKAA2, PRKAB1, PRKAB2, PRKAG1, PRKAG3, PRKAG2) (indirect effect)
- CREB1 group ... CREB1 group
- PPP4R3B group -| CRTC2 (dephosphorylation)
- CRTC2 ... CRTC2
- SIK2 -| CRTC2 (phosphorylation)
- PRKAA1 group -| ACACA/ACACB (phosphorylation)
- the complex of PHKA1 group + CALML4 group -> PYGB/PYGL/PYGM (phosphorylation)
- the complex of CREB1 group + CRTC2 + CREBBP/EP300 => PPARGC1A; SIK1; G6PC3/G6PC1/G6PC2; PCK1/PCK2; CPT1A/CPT1B/CPT1C
- PPARGC1A ... PPARGC1A
- SIK1 -| CRTC2 (phosphorylation)
- GCG -> GCGR
- GCGR -> 121477898 [GNAS]/121477899 [GNAS]; GNAQ
- GNAQ -> PLCB3 group (PLCB3, PLCB2, PLCB1, PLCB4)
- PLCB3 group -> D-myo-Inositol 1,4,5-trisphosphate
- D-myo-Inositol 1,4,5-trisphosphate -> ITPR1/ITPR2/ITPR3
- 121477898 [GNAS]/121477899 [GNAS] -> ADCY2
- ADCY2 -> 3',5'-Cyclic AMP
- Calcium cation -> CAMK2G group (CAMK2G, CAMK2A, CAMK2B, CAMK2D); PPP3CB group (PPP3CB, PPP3CA, PPP3CC, PPP3R1, PPP3R2)
- PPP3CB group -> CRTC2 (dephosphorylation)
- CAMK2G group -> FOXO1 (phosphorylation, indirect effect)
- FOXO1 ... FOXO1
- the complex of PPARGC1A + PPARA => G6PC3/G6PC1/G6PC2; PCK1/PCK2; CPT1A/CPT1B/CPT1C
- the complex of PPARGC1A + FOXO1 => G6PC3/G6PC1/G6PC2; PCK1/PCK2; CPT1A/CPT1B/CPT1C
- Malonyl-CoA -| CPT1A/CPT1B/CPT1C
- PRMT1 -> FOXO1
- beta-D-Fructose 2,6-bisphosphate -> PFKL/PFKM/PFKP
- beta-D-Fructose 2,6-bisphosphate -| FBP1/FBP2

## Genes
- 121475959: L-lactate dehydrogenase C chain [K00016; EC 1.1.1.27]
- 121476320: L-lactate dehydrogenase B chain-like [K00016; EC 1.1.1.27]
- 121476435: L-lactate dehydrogenase A chain isoform X1 [K00016; EC 1.1.1.27]
- 121477018: L-lactate dehydrogenase B chain-like [K00016; EC 1.1.1.27]
- 121477827: LOW QUALITY PROTEIN: L-lactate dehydrogenase A chain-like [K00016; EC 1.1.1.27]
- 121480194: L-lactate dehydrogenase B chain-like [K00016; EC 1.1.1.27]
- LDHB (121480205): L-lactate dehydrogenase B chain [K00016; EC 1.1.1.27]
- 121484836: L-lactate dehydrogenase A-like 6A [K00016; EC 1.1.1.27]
- 121493336: L-lactate dehydrogenase B chain-like [K00016; EC 1.1.1.27]
- 121499082: L-lactate dehydrogenase B chain-like [K00016; EC 1.1.1.27]
- 121500962: L-lactate dehydrogenase B chain-like [K00016; EC 1.1.1.27]
- PDHA1 (121482235): pyruvate dehydrogenase E1 component subunit alpha, somatic form, mitochondrial [K00161; EC 1.2.4.1]
- PDHB (121495009): pyruvate dehydrogenase E1 component subunit beta, mitochondrial [K00162; EC 1.2.4.1]
- PYGB (121478910): glycogen phosphorylase, brain form [K00688; EC 2.4.1.1]
- PYGL (121492918): glycogen phosphorylase, liver form [K00688; EC 2.4.1.1]
- PYGM (121501818): glycogen phosphorylase, muscle form isoform X1 [K00688; EC 2.4.1.1]
- GYS2 (121480162): glycogen [starch] synthase, liver isoform X1 [K00693; EC 2.4.1.11]
- GYS1 (121484228): glycogen [starch] synthase, muscle [K00693; EC 2.4.1.11]
- PFKL (121479487): ATP-dependent 6-phosphofructokinase, liver type [K00850; EC 2.7.1.11]
- PFKM (121479661): ATP-dependent 6-phosphofructokinase, muscle type [K00850; EC 2.7.1.11]
- PFKP (121497619): ATP-dependent 6-phosphofructokinase, platelet type [K00850; EC 2.7.1.11]
- PHKG2 (121487929): phosphorylase b kinase gamma catalytic chain, liver/testis isoform isoform X1 [K00871; EC 2.7.11.19]
- PHKG1 (121487998): phosphorylase b kinase gamma catalytic chain, skeletal muscle/heart isoform isoform X1 [K00871; EC 2.7.11.19]
- 121477875: LOW QUALITY PROTEIN: pyruvate kinase PKM-like [K00873; EC 2.7.1.40]
- PKM (121484558): pyruvate kinase PKM isoform X1 [K00873; EC 2.7.1.40]
- G6PC3 (121472640): glucose-6-phosphatase 3 [K01084; EC 3.1.3.9]
- G6PC1 (121473770): glucose-6-phosphatase catalytic subunit 1 [K01084; EC 3.1.3.9]
- G6PC2 (121501492): glucose-6-phosphatase 2 [K01084; EC 3.1.3.9]
- PCK1 (121478309): phosphoenolpyruvate carboxykinase, cytosolic [GTP] [K01596; EC 4.1.1.32]
- PCK2 (121493122): phosphoenolpyruvate carboxykinase [GTP], mitochondrial [K01596; EC 4.1.1.32]
- PGAM1 (121484778): phosphoglycerate mutase 1 [K01834; EC 5.4.2.11]
- PGAM2 (121489660): phosphoglycerate mutase 2 [K01834; EC 5.4.2.11]
- ACACB (121475814): acetyl-CoA carboxylase 2 isoform X1 [K01946; EC 6.4.1.2, 6.3.4.14, 2.1.3.15]
- 121478795: calmodulin-1 [K02183]
- CALML4 (121485632): calmodulin-like protein 4 [K02183]
- CALM3 (121485676): calmodulin-3 [K02183]
- 121485677: calmodulin-1 [K02183]
- CALM2 (121490986): calmodulin-2 [K02183]
- CALM1 (121493011): calmodulin-1 [K02183]
- 121493375: calmodulin-alpha-like [K02183]
- 121496486: calmodulin-like protein 3 [K02183]
- CALML5 (121497964): calmodulin-like protein 5 [K02183]
- CALML6 (121500599): calmodulin-like protein 6 [K02183]
- FBP1 (121484494): fructose-1,6-bisphosphatase 1 isoform X1 [K03841; EC 3.1.3.11]
- FBP2 (121484789): fructose-1,6-bisphosphatase isozyme 2 isoform X1 [K03841; EC 3.1.3.11]
- PRKACB (121486651): cAMP-dependent protein kinase catalytic subunit beta isoform X1 [K04345; EC 2.7.11.11]
- PRKACA (121495416): cAMP-dependent protein kinase catalytic subunit alpha [K04345; EC 2.7.11.11]
- PPP3CB (121488319): serine/threonine-protein phosphatase 2B catalytic subunit beta isoform isoform X1 [K04348; EC 3.1.3.16]
- PPP3CA (121493459): serine/threonine-protein phosphatase 2B catalytic subunit alpha isoform isoform X1 [K04348; EC 3.1.3.16]
- PPP3CC (121497400): serine/threonine-protein phosphatase 2B catalytic subunit gamma isoform isoform X1 [K04348; EC 3.1.3.16]
- ATF4 (121492052): cyclic AMP-dependent transcription factor ATF-4 [K04374]
- ATF2 (121501564): cyclic AMP-dependent transcription factor ATF-2 isoform X1 [K04450]
- AKT2 (121482033): RAC-beta serine/threonine-protein kinase [K04456; EC 2.7.11.1]
- 121482375: LOW QUALITY PROTEIN: RAC-gamma serine/threonine-protein kinase-like [K04456; EC 2.7.11.1]
- AKT3 (121488903): RAC-gamma serine/threonine-protein kinase isoform X1 [K04456; EC 2.7.11.1]
- AKT1 (121493415): RAC-alpha serine/threonine-protein kinase [K04456; EC 2.7.11.1]
- CREBBP (121486664): CREB-binding protein [K04498; EC 2.3.1.48]
- EP300 (121490691): histone acetyltransferase p300 isoform X1 [K04498; EC 2.3.1.48]
- CAMK2G (121486819): calcium/calmodulin-dependent protein kinase type II subunit gamma isoform X1 [K04515; EC 2.7.11.17]
- CAMK2A (121487187): calcium/calmodulin-dependent protein kinase type II subunit alpha isoform X1 [K04515; EC 2.7.11.17]
- CAMK2B (121489104): calcium/calmodulin-dependent protein kinase type II subunit beta isoform X1 [K04515; EC 2.7.11.17]
- CAMK2D (121493044): calcium/calmodulin-dependent protein kinase type II subunit delta isoform X1 [K04515; EC 2.7.11.17]
- GCGR (121473280): glucagon receptor [K04583]
- 121477898: guanine nucleotide-binding protein G(s) subunit alpha isoform X1 [K04632]
- 121477899: neuroendocrine secretory protein 55 [K04632]
- GNAQ (121484745): guanine nucleotide-binding protein G(q) subunit alpha [K04634]
- ITPR1 (121495032): inositol 1,4,5-trisphosphate receptor type 1 isoform X1 [K04958]
- ITPR2 (121479635): inositol 1,4,5-trisphosphate receptor type 2 isoform X1 [K04959]
- ITPR3 (121479576): inositol 1,4,5-trisphosphate receptor type 3 isoform X1 [K04960]
- GCG (121472234): glucagon [K05259]
- PLCB3 (121472045): 1-phosphatidylinositol 4,5-bisphosphate phosphodiesterase beta-3 [K05858; EC 3.1.4.11]
- PLCB2 (121476506): 1-phosphatidylinositol 4,5-bisphosphate phosphodiesterase beta-2 isoform X1 [K05858; EC 3.1.4.11]
- PLCB1 (121477755): 1-phosphatidylinositol 4,5-bisphosphate phosphodiesterase beta-1 isoform X1 [K05858; EC 3.1.4.11]
- PLCB4 (121478236): 1-phosphatidylinositol 4,5-bisphosphate phosphodiesterase beta-4 isoform X1 [K05858; EC 3.1.4.11]
- CREB1 (121480493): cyclic AMP-responsive element-binding protein 1 isoform X1 [K05870]
- PPP3R1 (121490871): calcineurin subunit B type 1 [K06268]
- PPP3R2 (121495449): calcineurin subunit B type 2 [K06268]
- PHKA1 (121482842): phosphorylase b kinase regulatory subunit alpha, skeletal muscle isoform isoform X1 [K07190]
- PHKA2 (121482970): phosphorylase b kinase regulatory subunit alpha, liver isoform isoform X1 [K07190]
- PHKB (121497363): phosphorylase b kinase regulatory subunit beta isoform X1 [K07190]
- PRKAA1 (121486591): 5'-AMP-activated protein kinase catalytic subunit alpha-1 isoform X1 [K07198; EC 2.7.11.31]
- PRKAA2 (121499646): 5'-AMP-activated protein kinase catalytic subunit alpha-2 isoform X1 [K07198; EC 2.7.11.31]
- PRKAB1 (121475788): 5'-AMP-activated protein kinase subunit beta-1 [K07199]
- PRKAB2 (121491188): 5'-AMP-activated protein kinase subunit beta-2 isoform X1 [K07199]
- PRKAG1 (121480059): 5'-AMP-activated protein kinase subunit gamma-1 isoform X1 [K07200]
- PRKAG3 (121480576): 5'-AMP-activated protein kinase subunit gamma-3 isoform X1 [K07200]
- PRKAG2 (121490132): 5'-AMP-activated protein kinase subunit gamma-2 isoform X1 [K07200]
- FOXO1 (121496787): forkhead box protein O1 [K07201]
- PPARGC1A (121490101): peroxisome proliferator-activated receptor gamma coactivator 1-alpha isoform X1 [K07202]
- PPARA (121491939): peroxisome proliferator-activated receptor alpha [K07294]
- SLC2A1 (121481063): MFS transporter, SP family, solute carrier family 2 (facilitated glucose transporter), member 1 [K07299]
- SLC2A2 (121477379): MFS transporter, SP family, solute carrier family 2 (facilitated glucose transporter), member 2 [K07593]
- ADCY2 (121477531): adenylate cyclase type 2 [K08042; EC 4.6.1.1]
- CPT1A (121472300): carnitine O-palmitoyltransferase 1, liver isoform [K08765; EC 2.3.1.21]
- CREB5 (121474745): cyclic AMP-responsive element-binding protein 5 isoform X1 [K09047]
- CREB3L4 (121484743): cyclic AMP-responsive element-binding protein 3-like protein 4 isoform X1 [K09048]
- CREB3L2 (121489094): cyclic AMP-responsive element-binding protein 3-like protein 2 [K09048]
- CREB3 (121494424): cyclic AMP-responsive element-binding protein 3 isoform X1 [K09048]
- CREB3L3 (121494648): cyclic AMP-responsive element-binding protein 3-like protein 3 [K09048]
- CREB3L1 (121501517): cyclic AMP-responsive element-binding protein 3-like protein 1 [K09048]
- ACACA (121472547): acetyl-CoA carboxylase 1 isoform X1 [K11262; EC 6.4.1.2, 6.3.4.14, 2.1.3.15]
- SIRT1 (121487787): NAD-dependent protein deacetylase sirtuin-1 isoform X1 [K11411; EC 2.3.1.286]
- PRMT1 (121485334): protein arginine N-methyltransferase 1 isoform X1 [K11434; EC 2.1.1.319]
- GCK (121489105): hexokinase-4 isoform X1 [K12407; EC 2.7.1.2]
- PDE3B (121476440): LOW QUALITY PROTEIN: cGMP-inhibited 3',5'-cyclic phosphodiesterase B [K13296; EC 3.1.4.17]
- PPP4C (121486548): serine/threonine-protein phosphatase 4 catalytic subunit isoform X1 [K15423; EC 3.1.3.16]
- SIK2 (121499586): serine/threonine-protein kinase SIK2 [K16311; EC 2.7.11.1]
- CRTC2 (121471329): CREB-regulated transcription coactivator 2 [K16333]
- 121482451: protein phosphatase 4 regulatory subunit 3 [K17491]
- PPP4R3B (121491703): protein phosphatase 4 regulatory subunit 3 [K17491]
- PPP4R3A (121493075): protein phosphatase 4 regulatory subunit 3 [K17491]
- SIK1 (121479495): serine/threonine-protein kinase SIK1 [K19008; EC 2.7.11.1]
- PFKFB1 (121482824): 6-phosphofructo-2-kinase/fructose-2, 6-bisphosphatase 1 isoform X1 [K19028; EC 2.7.1.105, 3.1.3.46]
- CPT1B (121490854): carnitine O-palmitoyltransferase 1, muscle isoform [K19523; EC 2.3.1.21]
- CPT1C (121485333): carnitine O-palmitoyltransferase 1, brain isoform [K19524; EC 2.3.1.21]
